A KEGG organism pathway
Organism: Alligator mississippiensis (American alligator) (Eukaryotes > Animals > Reptiles > Crocodylia)
Genes are placed on KEGG's reference pathway by orthology. The organism may not use every step.

[Interactions and regulation (reference wiring, genes placed by orthology)]
* CRB3 binds PARD6A/PARD6B/PARD6G and PALS1.
* PARD6A/PARD6B/PARD6G binds PALS1 and PRKCI/PRKCZ.
* PRKCI/PRKCZ binds AMOT/AMOTL2/AMOTL1.
* PRKCI/PRKCZ activates PARD3 and LLGL2/LLGL1 by phosphorylation.
* AMOT/AMOTL2/AMOTL1 inhibits ARHGAP17.
* ARHGAP17 inhibits CDC42 and RAC1.
* PARD3 inhibits TIAM1.
* TIAM1 activates RAC1.
* LLGL2/LLGL1 binds DLG1 and SCRIB.
* PALS1 binds MPP4, PATJ and MPDZ.
* PATJ binds AMOT/AMOTL2/AMOTL1.
* MPDZ binds AMOT/AMOTL2/AMOTL1.
* CDC42 activates PARD6A/PARD6B/PARD6G.
* PPP2CB group (PPP2CB, PPP2CA, PPP2R1A, PPP2R2C, PPP2R2A, PPP2R2D, PPP2R2B) inhibits PRKCI/PRKCZ by dephosphorylation.
* NF2/102557928 [NF2] inhibits AMOT/AMOTL2/AMOTL1.
* CLDN10 group (CLDN10, CLDN19, CLDN11, CLDN15, CLDN25, CLDN12, CLDN18, CLDN7, CLDN20, CLDN1, CLDN3, CLDN14, CLDN6, CLDN4, CLDN9, CLDN2, CLDN8, CLDN17, CLDN5, CLDN16, 102562605 [CLDN], 102569936 [CLDN], 102573189 [CLDN], 106737297 [CLDN], 106737590 [CLDN]) binds CLDN10 group.
* CLDN10 group binds TJP3, PARD3 and TJP1.
* TJP3 binds PATJ.
* TJP1 binds TJAP1.
* TJAP1 binds the complex of DLG3 + DLG2.
* TJP1 binds CGN and CGNL1.
* CGN activates GATA4.
* CGN inhibits ARHGEF2.
* ARHGEF2 activates RHOA/102560127 [RHOA].
* RHOA/102560127 [RHOA] activates GATA4.
* GATA4 induces expression of CLDN10 group.
* CGNL1 inhibits ARHGEF2.
* OCLN/102562338 [OCLN]/106739579 [OCLN] binds OCLN/102562338 [OCLN]/106739579 [OCLN].
* OCLN/102562338 [OCLN]/106739579 [OCLN] binds PARD3 and TJP1.
* F11R/JAM2/JAM3 binds F11R/JAM2/JAM3.
* F11R/JAM2/JAM3 binds PARD3 and TJP1.
* BVES binds BVES.
* BVES binds TJP1.
* NEDD4/NEDD4L ubiquitinates DLG3.
* MARVELD3/102561139 [MARVELD3] binds MARVELD3/102561139 [MARVELD3].
* MARVELD3/102561139 [MARVELD3] inhibits MAP3K1.
* MAP3K1 activates MAPK10/MAPK8/MAPK9 by phosphorylation.
* MAPK10/MAPK8/MAPK9 activates JUN by phosphorylation.
* JUN induces expression of 102570212 [CD1]/106738872 [CD1]/106739066 [CD1].
* TJP1 inhibits YBX3.
* CFTR binds TJP1 and NHERF1.
* NHERF1 binds EZR/RDX/MSN.
* EZR/RDX/MSN binds ACTG1 group (ACTG1, ACTB, ACTBL2, 102561800 [ACTB_G1], 102568338 [ACTB_G1]).
* HSPA4 inhibits TJP1.
* The complex of CDK4 + SYMPK/106739740 [SYMPK] + YBX3 binds CDK4.
* The complex of CDK4 + SYMPK/106739740 [SYMPK] + YBX3 activates CCND1.
* The complex of CDK4 + SYMPK/106739740 [SYMPK] + YBX3 induces expression of PCNA.
* The complex of CDK4 + SYMPK/106739740 [SYMPK] + YBX3 represses expression of ERBB2 and RUNX1.
* Calcium cation activates MAP3K5.
* MAP3K5 activates MAP2K7.
* MAP2K7 activates MAPK10/MAPK8/MAPK9.
* MAPK10/MAPK8/MAPK9 activates SRC.
* SRC activates TJP1 and OCLN/102562338 [OCLN]/106739579 [OCLN] by phosphorylation.
* PRKCE activates EZR/RDX/MSN by phosphorylation.
* TJP1 binds GOLGB1/CTTN and VASP.
* CGN binds ARHGEF18.
* ARHGEF18 activates RHOA/102560127 [RHOA].
* ARHGEF18 binds PATJ.
* RHOA/102560127 [RHOA] activates ROCK1/ROCK2.
* ROCK1/ROCK2 activates MYL2.
* GOLGB1/CTTN binds ACTR2 group (ACTR2, ACTR3B, ACTR3, ARPC5L, ARPC5, ARPC3, ARPC1B, ARPC1A, ARPC2), ACTG1 group and WHAMM/WAS.
* PPP2CB group inhibits OCLN/102562338 [OCLN]/106739579 [OCLN] by dephosphorylation.
* The complex of ACTR2 group + ACTG1 group + WHAMM/WAS binds ACTR2 group.
* PARD3 activates PATJ.
* RAB13 inhibits PRKACB/PRKACA.
* PRKACB/PRKACA activates VASP by phosphorylation.
* IGSF5 binds IGSF5.
* IGSF5 binds MAGI1.
* MAGI1 binds SYNPO and ACTN4/ACTN1.
* ACTN4/ACTN1 binds MICALL2.
* MICALL2 binds RAB8A/RAB8B and RAB13.
* PRKCI/PRKCZ inhibits EPB41L4B by phosphorylation.
* PRKCI/PRKCZ binds PARD6A/PARD6B/PARD6G.
* PRKCI/PRKCZ activates STK11 by phosphorylation.
* EPB41L4B activates ARHGEF18.
* STK11 activates PRKAA1 group (PRKAA1, PRKAA2, PRKAB2, PRKAB1, PRKAG2, PRKAG1, 102560751 [PRKAG]) by phosphorylation.
* STK11 activates ARHGEF18.
* PRKAA1 group indirectly activates MYL2 by phosphorylation.
* MYL2 activates MYH10 group (MYH10, MYH9, MYH11, MYL6, MYL6B, MYL9, MYL12A, 102574445 [MYH9s], 102560494 [MYL12]).
* ACTG1 group binds SYNPO and ACTN4/ACTN1.
* MARVELD2/OCEL1 binds MARVELD2/OCEL1.
* MARVELD2/OCEL1 binds TJP1 and TUBA4A group (TUBA4A, TUBAL3, 102565488 [TUBA], 102573476 [TUBA], 106738009 [TUBA]).
* TUBA4A group activates CDC42.
* CDC42 activates WHAMM/WAS.
* WHAMM/WAS binds ACTR2 group and ACTG1 group.
* ACTR2 group binds ACTG1 group.
* TJP1 binds TUBA4A group.
* F11R binds F11R.
* F11R binds AFDN.
* AFDN binds TJP1/TJP2 and RAP1A.
* RAP1A indirectly activates ITGB1.
* TJP1/TJP2 binds RAPGEF2.
* RAPGEF2 activates RAP2C.
* RAP2C inhibits RHOA/102560127 [RHOA].
* F11R binds RAPGEF6 and TJP1/TJP2.
* RAPGEF6 activates RAP1A.

[Genes]
* CDK4 (102572556): cyclin-dependent kinase 4 [K02089; EC 2.7.11.22]
* PPP2R1A (102571411): protein phosphatase 2 scaffold subunit Aalpha [K03456]
* PARD3 (102573113): par-3 family cell polarity regulator [K04237]
* PRKACB (102572143): protein kinase cAMP-activated catalytic subunit beta [K04345; EC 2.7.11.11]
* PRKACA (106737076): cAMP-dependent protein kinase catalytic subunit alpha [K04345; EC 2.7.11.11]
* RAP1A (102571106): RAP1A, member of RAS oncogene family [K04353]
* PPP2R2C (102559987): protein phosphatase 2 regulatory subunit Bgamma [K04354]
* PPP2R2A (102572311): protein phosphatase 2 regulatory subunit Balpha [K04354]
* PPP2R2D (102574203): protein phosphatase 2 regulatory subunit Bdelta [K04354]
* PPP2R2B (102574435): protein phosphatase 2 regulatory subunit Bbeta [K04354]
* PPP2CB (102576713): protein phosphatase 2 catalytic subunit beta [K04382; EC 3.1.3.16]
* PPP2CA (102576911): protein phosphatase 2 catalytic subunit alpha [K04382; EC 3.1.3.16]
* RAC1 (102576455): ras-related C3 botulinum toxin substrate 1 (rho family, small GTP binding protein Rac1) [K04392]
* CDC42 (102558748): cell division cycle 42 [K04393]
* MAP3K1 (102562794): mitogen-activated protein kinase kinase kinase 1 [K04416; EC 2.7.11.25]
* MAP3K5 (102573024): mitogen-activated protein kinase kinase kinase 5 [K04426; EC 2.7.11.25]
* MAP2K7 (102562496): mitogen-activated protein kinase kinase 7 [K04431; EC 2.7.12.2]
* MAPK10 (102566087): mitogen-activated protein kinase 10 [K04440; EC 2.7.11.24]
* MAPK8 (102570366): mitogen-activated protein kinase 8 [K04440; EC 2.7.11.24]
* MAPK9 (102570628): mitogen-activated protein kinase 9 [K04440; EC 2.7.11.24]
* JUN (102566064): Jun proto-oncogene, AP-1 transcription factor subunit [K04448]
* CCND1 (102563714): cyclin D1 [K04503]
* 102560127: transforming protein RhoA-like [K04513]
* RHOA (102563558): ras homolog family member A [K04513]
* ROCK1 (102558298): Rho associated coiled-coil containing protein kinase 1 [K04514; EC 2.7.11.39]
* PCNA (102566848): proliferating cell nuclear antigen [K04802]
* CACNA1D (102576817): calcium voltage-gated channel subunit alpha1 D [K04851]
* CFTR (102563163): cystic fibrosis transmembrane conductance regulator [K05031; EC 5.6.1.6]
* ERBB2 (102561352): erb-b2 receptor tyrosine kinase 2 [K05083; EC 2.7.10.1]
* MAGI1 (102563564): atrophin-1 interacting protein 3 (BAI1-associated protein 1) [K05631]
* 102561800: actin, cytoplasmic type 5 [K05692]
* ACTG1 (102565683): actin, cytoplasmic 2 [K05692]
* 102568338: actin, cytoplasmic type 5 [K05692]
* ACTB (102568693): actin beta [K05692]
* ACTBL2 (102571385): actin, beta like 2 [K05692]
* ACTN4 (102573872): actinin alpha 4 [K05699]
* ACTN1 (106736747): actinin alpha 1 [K05699]
* TJP1 (102571498): tight junction protein 1 [K05701]
* AFDN (102575036): afadin, adherens junction formation factor [K05702]
* SRC (102567804): SRC proto-oncogene, non-receptor tyrosine kinase [K05704; EC 2.7.10.2]
* ITGB1 (102575802): integrin subunit beta 1 [K05719]
* TIAM1 (106737085): T-cell lymphoma invasion and metastasis 1 [K05731]
* WAS (102561988): Wiskott-Aldrich syndrome [K05747]
* ARPC5L (102569952): actin related protein 2/3 complex subunit 5 like [K05754]
* ARPC5 (102576591): actin related protein 2/3 complex subunit 5 [K05754]
* ARPC3 (102563136): actin related protein 2/3 complex subunit 3 [K05756]
* ARPC1B (102559732): actin related protein 2/3 complex subunit 1B [K05757]
* ARPC1A (102571140): actin related protein 2/3 complex subunit 1A [K05757]
* ARPC2 (102574658): actin related protein 2/3 complex subunit 2 [K05758]
* RDX (106736891): radixin [K05762]
* MSN (102575553): moesin [K05763]
* PRKCI (102564059): protein kinase C iota [K06069; EC 2.7.11.13]
* CLDN10 (102560215): claudin 10 [K06087]
* CLDN19 (102562367): claudin 19 [K06087]
* 102562605: claudin-16-like [K06087]
* CLDN11 (102563119): claudin 11 [K06087]
* CLDN15 (102563132): claudin 15 [K06087]
* CLDN25 (102565910): claudin 25 [K06087]
* CLDN12 (102566275): claudin 12 [K06087]
* CLDN18 (102567392): claudin 18 [K06087]
* CLDN7 (102568117): claudin 7 [K06087]
* 102569936: claudin-15 [K06087]
* CLDN20 (102570885): claudin 20 [K06087]
* CLDN1 (102572121): claudin 1 [K06087]
* 102573189: claudin-22-like [K06087]
* CLDN3 (102573972): claudin-3 [K06087]
* CLDN14 (102573985): claudin 14 [K06087]
* CLDN6 (102574071): claudin 6 [K06087]
* CLDN4 (102574213): claudin-4 [K06087]
* CLDN9 (102574313): claudin-4 [K06087]
* CLDN2 (102574552): claudin 2 [K06087]
* CLDN8 (102575197): claudin-8 [K06087]
* CLDN17 (102575434): claudin-17 [K06087]
* CLDN5 (102577079): claudin 5 [K06087]
* 106737297: claudin-9 [K06087]
* 106737590: claudin-16 [K06087]
* CLDN16 (106738200): claudin 16 [K06087]
* 102562338: occludin [K06088]
* OCLN (106736853): occludin [K06088]
* 106739579: occludin-like [K06088]
* F11R (102571629): junctional adhesion molecule A [K06089]
* CRB3 (102574963): crumbs 3 [K06090]
* PALS1 (102566218): membrane palmitoylated protein 5 [K06091]
* PATJ (102560438): InaD-like protein [K06092]
* PARD6A (102562282): par-6 family cell polarity regulator alpha [K06093]
* PARD6B (102563900): par-6 family cell polarity regulator beta [K06093]
* PARD6G (102564224): par-6 family cell polarity regulator gamma [K06093]
* LLGL2 (102571189): LLGL2, scribble cell polarity complex component [K06094]
* LLGL1 (106739805): LLGL1, scribble cell polarity complex component [K06094]
* MPDZ (106736912): multiple PDZ domain protein [K06095]
* TJP3 (102565376): tight junction protein 3 [K06097]
* TJP2 (102558026): tight junction protein 2 [K06098]
* YBX3 (102573456): Y-box binding protein 3 [K06099]
* SYMPK (102568318): symplekin [K06100]
* 106739740: symplekin-like [K06100]
* CGN (102557825): cingulin [K06102]
* AMOTL2 (102567991): angiomotin like [K06104]
* AMOTL1 (102571618): angiomotin like [K06104]
* TJAP1 (102570979): tight junction protein 4 [K06105]
* GOLGB1 (102567826): src substrate protein p85 [K06106]
* CTTN (102571437): cortactin [K06106]
* RAB13 (102560685): RAB13, member RAS oncogene family [K06109]
* VASP (102573405): vasodilator-stimulated phosphoprotein [K06274]
* 102570212: antigen-presenting glycoprotein CD1d-like [K06448]
* 106738872: antigen-presenting glycoprotein CD1d-like [K06448]
* 106739066: antigen-presenting glycoprotein CD1d-like [K06448]
* JAM2 (102573960): junctional adhesion molecule 2 [K06735]
* JAM3 (102570775): junctional adhesion molecule 3 [K06785]
* IGSF5 (102559310): junctional adhesion molecule 4 [K06786]
* PRKAA1 (102570371): protein kinase AMP-activated catalytic subunit alpha 1 [K07198; EC 2.7.11.31]
* PRKAA2 (102576605): protein kinase AMP-activated catalytic subunit alpha 2 [K07198; EC 2.7.11.31]
* PRKAB2 (102560973): protein kinase AMP-activated non-catalytic subunit beta 2 [K07199]
* PRKAB1 (102568469): protein kinase AMP-activated non-catalytic subunit beta 1 [K07199]
* 102560751: 5'-AMP-activated protein kinase subunit gamma-3-like [K07200]
* PRKAG2 (102566003): protein kinase AMP-activated non-catalytic subunit gamma 2 [K07200]
* PRKAG1 (102574506): protein kinase AMP-activated non-catalytic subunit gamma 1 [K07200]
* STK11 (102565922): serine/threonine kinase 11 [K07298; EC 2.7.11.1]
* TUBA4A (102565074): tubulin alpha chain [K07374]
* 102565488: tubulin alpha-3 chain [K07374]
* 102573476: tubulin alpha-8 chain [K07374]
* TUBAL3 (102576504): tubulin alpha-8 chain [K07374]
* 106738009: tubulin alpha-1C chain [K07374]
* RAP2C (102567699): Ras-related protein Rap-2C [K07839]
* RAB8A (102562145): RAB8A, member RAS oncogene family [K07901]
* RAB8B (102566102): RAB8B, member RAS oncogene family [K07902]
* EZR (102566636): ezrin [K08007]
* RAPGEF2 (102563879): Rap guanine nucleotide exchange factor 2 [K08018]
* RAPGEF6 (102557740): Rap guanine nucleotide exchange factor 6 [K08020]
* RUNX1 (102572910): runt related transcription factor 1 [K08367]
* GATA4 (102568720): GATA binding protein 4 [K09183]
* HSPA4 (106736728): heat shock 70kDa protein 4 [K09489]
* MYL2 (102563829): myosin light chain 2 [K10351]
* MYH10 (102559664): myosin heavy chain 10 [K10352]
* MYH9 (102560042): myosin heavy chain 9 [K10352]
* MYH11 (102574262): myosin heavy chain 11 [K10352]
* 102574445: myosin-10 [K10352]
* NEDD4 (102563383): neural precursor cell expressed, developmentally down-regulated 4, E3 ubiquitin protein ligase [K10591; EC 2.3.2.26]
* DLG2 (102563139): discs large MAGUK scaffold protein 2 [K12075]
* DLG1 (102560983): disks large protein 1 [K12076]
* MYL6 (102575999): myosin light polypeptide 6 [K12751]
* MYL6B (102576229): myosin light chain 6B [K12751]
* MYL9 (102575766): myosin light chain 9 [K12755]
* 102560494: myosin regulatory light chain 2, smooth muscle minor isoform [K12757]
* MYL12A (102569016): myosin regulatory light chain 2, smooth muscle minor isoform [K12757]
* ARHGEF2 (102558337): Rho/Rac guanine nucleotide exchange factor 2 [K12791]
* NEDD4L (102562914): neural precursor cell expressed, developmentally down-regulated 4-like, E3 ubiquitin protein ligase [K13305; EC 2.3.2.26]
* NHERF1 (102564111): sodium/hydrogen exchange regulatory cofactor NHE-RF1 [K13365]
* SCRIB (102559459): protein scribble [K16175]
* 102557928: merlin [K16684]
* NF2 (106737039): neurofibromin 2 [K16684]
* AMOT (102571705): angiomotin [K16819]
* ACTR2 (102574273): ARP2 actin related protein 2 homolog [K17260]
* MARVELD2 (102562577): MARVEL domain containing 2 [K17291]
* OCEL1 (102575402): MARVEL domain-containing protein 2-like [K17291]
* ROCK2 (102572451): Rho associated coiled-coil containing protein kinase 2 [K17388; EC 2.7.11.39]
* PRKCE (102576791): protein kinase C epsilon [K18050; EC 2.7.11.13]
* ACTR3B (102564093): ARP3 actin related protein 3 homolog B [K18584]
* ACTR3 (106736653): ARP3 actin related protein 3 homolog [K18584]
* PRKCZ (102560314): protein kinase C zeta [K18952; EC 2.7.11.13]
* WHAMM (102568978): WAS protein homolog associated with actin, golgi membranes and microtubules [K20479]
* ARHGAP17 (106736790): Rho GTPase activating protein 17 [K20638]
* ARHGEF18 (102564944): Rho/Rac guanine nucleotide exchange factor 18 [K21066]
* MICALL2 (102571900): MICAL like 2 [K21068]
* DLG3 (102574566): discs large MAGUK scaffold protein 3 [K21098]
* 102561139: MARVEL domain-containing protein 3 [K21099]
* MARVELD3 (106737184): MARVEL domain-containing protein 3 [K21099]
* BVES (102570572): blood vessel epicardial substance [K21108]
* MPP4 (102566755): membrane palmitoylated protein 4 [K21109]
* CGNL1 (102558765): cingulin-like protein 1 [K21110]
* EPB41L4B (102568083): erythrocyte membrane protein band 4.1 like 4B [K21111]
* SYNPO (102561829): synaptopodin [K21112]

The pathway described above: Tight junction - Alligator mississippiensis (American alligator)
KEGG pathway amj04530
Class: Cellular Processes > Cellular community - eukaryotes
